Myo-inositol degradation into D-glucuronate in Clavispora lusitaniae ATCC 42720

Class: Polyol metabolism. Proteins placed by automatic annotation (unreviewed entries).

Sub-pathway: D-glucuronate from myo-inositol
Step 1 of 1: inositol oxygenase (EC 1.13.99.1). Genes: CLUG_02616 (C4Y4P4)
  myo-inositol + O2 = D-glucuronate + H2O + H(+) [RHEA:23696]
